L-leucine biosynthesis in Cellulomonas humilata

Class: Amino-acid biosynthesis. Proteins placed by automatic annotation (unreviewed entries).

Sub-pathway: L-leucine from 3-methyl-2-oxobutanoate
Step 1 of 4: 2-isopropylmalate synthase (EC 2.3.3.13). Genes: leuA (HP550_05450, A0A7Y5ZYZ8)
  3-methyl-2-oxobutanoate + acetyl-CoA + H2O = (2S)-2-isopropylmalate + CoA + H(+) [RHEA:21524]
Step 2 of 4: 3-isopropylmalate dehydratase (EC 4.2.1.33). Genes: leuD (HP550_04260, A0A7Y6DVH8), leuC (HP550_04265, A0A7Y6DWY3)
  (2R,3S)-3-isopropylmalate = (2S)-2-isopropylmalate [RHEA:32287]
Step 3 of 4: 3-isopropylmalate dehydrogenase (EC 1.1.1.85). Genes: leuB (HP550_14010, A0A7Y6DYS5)
  (2R,3S)-3-isopropylmalate + NAD(+) = 4-methyl-2-oxopentanoate + CO2 + NADH [RHEA:32271]
Step 4 of 4: branched-chain-amino-acid transaminase (EC 2.6.1.42). Genes: HP550_14015 (A0A7Y6DY70)
  L-leucine + 2-oxoglutarate = 4-methyl-2-oxopentanoate + L-glutamate [RHEA:18321]
  L-valine + 2-oxoglutarate = 3-methyl-2-oxobutanoate + L-glutamate [RHEA:24813]
  L-isoleucine + 2-oxoglutarate = (S)-3-methyl-2-oxopentanoate + L-glutamate [RHEA:24801]
